Type II secretion/Type IV pili in Leptotrichia buccalis C-1013-b DSM 1135

Genome GCF_000023905.1 (Fusobacteriota); 7 of 27 orthologous groups present.

- GspD, Type II/type III secretion systems/type IV pilus secretin GspD/PulD/PilQ/YscC/InvG/EscC/HrcC,GspD/ SctC family (COG1450): LEBU_RS03175 (WP_015768883.1, 400 aa)
- GspE, Type II secretion system/type IV pilus assembly ATPase GspE/PulE/PilB (COG2804): LEBU_RS09990 (WP_015770212.1, 399 aa)
- GspF, Type II secretion system/type IV pilus membrane platform protein GspF/PulF/PilC (COG1459): LEBU_RS03190 (WP_015768886.1, 347 aa)
- GspO, Type II secretion system/type IV prepilin peptidase GspO/PulO/PilD (COG1989): LEBU_RS03145 (WP_015768877.1, 151 aa)
- GspO, Type II secretion system/type IV prepilin peptidase GspO/PulO/PilD (COG2165): LEBU_RS07625 (WP_015769758.1, 181 aa)
- PilE, Type IV pilus minor pilin/pseudopilin PilE (COG4968): LEBU_RS03140 (WP_041760510.1, 149 aa)
- PilF, Type IV pilus assembly pilotin PilF, contains TPR repeats (COG3063): LEBU_RS08705 (WP_015769970.1, 260 aa)
Not found in this genome: EpsS (COG6003), FimT (COG4970), GspC (COG3031), GspL (COG4972), GspM (COG3166), GspN (COG6001), GspS (COG6002), ComE (COG4796), PulJ (COG4795), PilO (COG3167), FimV (COG3170), PilA (COG4969), PilJ (COG6004), PilT (COG2805), PilV (COG4967), PilW (COG4966), PilX (COG4726), PilY1 (COG3419), PilX2 (COG6006), PilY2 (COG6005)
